7-cyano-7-deazaguanine biosynthesis in Nostocoides japonicum T1-X7

Class: Purine metabolism. Proteins placed by automatic annotation (unreviewed entries).

Member: 6-carboxytetrahydropterin synthase (EC 4.1.2.50). Genes: BN12_2480003 (A0A077LVV4)
  7,8-dihydroneopterin 3'-triphosphate + H2O = 6-carboxy-5,6,7,8-tetrahydropterin + triphosphate + acetaldehyde + 2 H(+) [RHEA:27966]
